Selenocysteinyl-tRNA(Sec) biosynthesis in Paracoccus alkenifer

Class: Aminoacyl-tRNA biosynthesis. Proteins placed by automatic annotation (unreviewed entries).

Sub-pathway: L-seryl-tRNA(Sec) from L-serine and tRNA(Sec)
Step 1 of 1: serine--tRNA ligase (EC 6.1.1.11). Genes: serS (SAMN04488075_1574, A0A1H6LQB4)
  tRNA(Sec) + L-serine + ATP = L-seryl-tRNA(Sec) + AMP + diphosphate + H(+) [RHEA:42580]
  tRNA(Ser) + L-serine + ATP = L-seryl-tRNA(Ser) + AMP + diphosphate + H(+) [RHEA:12292]

Sub-pathway: selenocysteinyl-tRNA(Sec) from L-seryl-tRNA(Sec) (bacterial route)
Step 1 of 1: L-seryl-tRNA(Sec) selenium transferase (EC 2.9.1.1). Genes: selA (SAMN04488075_2645, A0A1H6MZ69)
  L-seryl-tRNA(Sec) + selenophosphate + H(+) = L-selenocysteinyl-tRNA(Sec) + phosphate [RHEA:22728]
